A KEGG organism pathway
Organism: Demequina capsici (Prokaryotes > Bacteria > Actinomycetota > Demequina)
Projected from a reference pathway through KEGG orthologs, so not all of it need apply to this organism.

Reaction sequence 1
(1) L-Valine <=> 3-Methyl-2-oxobutanoic acid. L-Valine + 2-Oxoglutarate <=> 3-Methyl-2-oxobutanoic acid + L-Glutamate (R01214, EC 2.6.1.42). Catalysed by branched-chain amino acid aminotransferase: RN607_06390, RN607_09630, RN607_09805.
(2) 3-Methyl-2-oxobutanoic acid => 2-Dehydropantoate. 5,10-Methylenetetrahydrofolate + 3-Methyl-2-oxobutanoic acid + H2O <=> Tetrahydrofolate + 2-Dehydropantoate (R01226, EC 2.1.2.11). Catalysed by 3-methyl-2-oxobutanoate hydroxymethyltransferase: panB (RN607_05795).
(3) 2-Dehydropantoate <=> (R)-Pantoate. (R)-Pantoate + NADP+ <=> 2-Dehydropantoate + NADPH + H+ (R02472, EC 1.1.1.169). Catalysed by 2-dehydropantoate 2-reductase: RN607_05575, RN607_05905.
(4) New starting compound: L-Aspartate => beta-Alanine. L-Aspartate <=> beta-Alanine + CO2 (R00489, EC 4.1.1.11). Catalysed by aspartate 1-decarboxylase: RN607_02190.
(5) (R)-Pantoate + beta-Alanine => Pantothenate. ATP + (R)-Pantoate + beta-Alanine <=> AMP + Diphosphate + Pantothenate (R02473, EC 6.3.2.1). Catalysed by pantoate--beta-alanine ligase: panC (RN607_02185).

Reaction sequence 2
(1) Pantothenate => D-4'-Phosphopantothenate. ATP + Pantothenate <=> ADP + D-4'-Phosphopantothenate (R03018, EC 2.7.1.33). Catalysed by type I pantothenate kinase: coaA (RN607_11650).
(2) D-4'-Phosphopantothenate => (R)-4'-Phosphopantothenoyl-L-cysteine. CTP + D-4'-Phosphopantothenate + L-Cysteine <=> CMP + Diphosphate + (R)-4'-Phosphopantothenoyl-L-cysteine (R04231, EC 6.3.2.5). Catalysed by phosphopantothenoylcysteine decarboxylase / phosphopantothenate---cysteine ligase: coaBC (RN607_06705).
(3) (R)-4'-Phosphopantothenoyl-L-cysteine => Pantetheine 4'-phosphate. (R)-4'-Phosphopantothenoyl-L-cysteine <=> Pantetheine 4'-phosphate + CO2 (R03269, EC 4.1.1.36). Catalysed by phosphopantothenoylcysteine decarboxylase / phosphopantothenate---cysteine ligase: coaBC.
(4) Pantetheine 4'-phosphate <=> Dephospho-CoA. ATP + Pantetheine 4'-phosphate <=> Diphosphate + Dephospho-CoA (R03035, EC 2.7.7.3). Catalysed by pantetheine-phosphate adenylyltransferase: coaD (RN607_04490).
(5) Dephospho-CoA => CoA. ATP + Dephospho-CoA <=> ADP + CoA (R00130, EC 2.7.1.24). Catalysed by dephospho-CoA kinase: coaE (RN607_07465).

Further reactions
CoA + Apo-[acyl-carrier protein] => Acyl-carrier protein + Adenosine 3',5'-bisphosphate. CoA + Apo-[acyl-carrier protein] <=> Adenosine 3',5'-bisphosphate + Acyl-carrier protein (R01625, EC 2.7.8.7). Catalysed by holo-[acyl-carrier protein] synthase: RN607_11640.
Pyruvate => (S)-2-Acetolactate. (S)-2-Acetolactate + CO2 <=> 2 Pyruvate (R00226, EC 2.2.1.6). Catalysed by acetolactate synthase I/II/III large subunit: RN607_09825; acetolactate synthase I/III small subunit: ilvN (RN607_09820).
(S)-2-Acetolactate => (R)-2,3-Dihydroxy-3-methylbutanoate. (R)-2,3-Dihydroxy-3-methylbutanoate + NADP+ <=> (S)-2-Acetolactate + NADPH + H+ (R04439, EC 1.1.1.86). Catalysed by ketol-acid reductoisomerase: ilvC (RN607_09815).
(R)-2,3-Dihydroxy-3-methylbutanoate => 3-Methyl-2-oxobutanoic acid. (R)-2,3-Dihydroxy-3-methylbutanoate <=> 3-Methyl-2-oxobutanoic acid + H2O (R04441, EC 4.2.1.9). Catalysed by dihydroxy-acid dehydratase: ilvD (RN607_09845).
5,6-Dihydrouracil => 3-Ureidopropionate. 5,6-Dihydrouracil + H2O <=> 3-Ureidopropionate (R02269, EC 3.5.2.2). Catalysed by dihydropyrimidinase: hydA (RN607_12755).
3-Ureidopropionate => beta-Alanine. 3-Ureidopropionate + H2O <=> beta-Alanine + CO2 + Ammonia (R00905, EC 3.5.1.6). Catalysed by beta-ureidopropionase: RN607_12760; beta-ureidopropionase / N-carbamoyl-L-amino-acid hydrolase: RN607_10225.
Pantetheine => Pantetheine 4'-phosphate. ATP + Pantetheine <=> ADP + Pantetheine 4'-phosphate (R02971, EC 2.7.1.33). Catalysed by type I pantothenate kinase: coaA.
N-((R)-Pantothenoyl)-L-cysteine => (R)-4'-Phosphopantothenoyl-L-cysteine. ATP + N-((R)-Pantothenoyl)-L-cysteine <=> ADP + (R)-4'-Phosphopantothenoyl-L-cysteine (R04391, EC 2.7.1.33). Catalysed by type I pantothenate kinase: coaA.

The pathway described above: Pantothenate and CoA biosynthesis - Demequina capsici
KEGG pathway dcp00770
Class: Metabolism > Metabolism of cofactors and vitamins

Modules complete in this genome
Valine/isoleucine biosynthesis, pyruvate => valine / 2-oxobutanoate => isoleucine (M00019)
Pantothenate biosynthesis, valine/L-aspartate => pantothenate (M00119)
Coenzyme A biosynthesis, pantothenate => CoA (M00120)
